Pathway: Mismatch repair - Brevibacterium koreense
KEGG pathway bkr03430
Organism: Brevibacterium koreense (Prokaryotes > Bacteria > Actinomycetota > Brevibacterium)
Projected from a reference pathway through KEGG orthologs, so not all of it need apply to this organism.
Class: Genetic Information Processing > Replication and repair

DNA mismatch repair (MMR) is a highly conserved biological pathway that plays a key role in maintaining genomic stability. MMR corrects DNA mismatches generated during DNA replication, thereby preventing mutations from becoming permanent in dividing cells. MMR also suppresses homologous recombination and was recently shown to play a role in DNA damage signaling. Defects in MMR are associated with genome-wide instability, predisposition to certain types of cancer including HNPCC, resistance to certain chemotherapeutic agents, and abnormalities in meiosis and sterility in mammalian systems. The Escherichia coli MMR pathway has been extensively studied and is well characterized. In E. coli, the mismatch-activated MutS-MutL-ATP complex licenses MutH to incise the nearest unmethylated GATC sequence. UvrD and an exonuclease generate a gap. This gap is filled by pol III and DNA ligase. The GATC sites are then methylated by Dam. Several human MMR proteins have been identified based on their homology to E. coli MMR proteins. These include human homologs of MutS and MutL. Although E. coli MutS and MutL proteins are homodimers, human MutS and MutL homologs are heterodimers. The role of hemimethylated dGATC sites as a signal for strand discrimination is not conserved from E. coli to human. Human MMR is presumed to be nick-directed in vivo, and is thought to discriminate daughter and template strands using a strand-specific nick.

## Genes
  AAFP32_05175: UvrD-helicase domain-containing protein [K03657; EC 5.6.2.4]
  AAFP32_06960: ATP-dependent DNA helicase [K03657; EC 5.6.2.4]
  AAFP32_06975: ATP-dependent DNA helicase UvrD2 [K03657; EC 5.6.2.4]
  xseA (AAFP32_06275): (GenBank) exodeoxyribonuclease VII large subunit [K03601; EC 3.1.11.6]
  AAFP32_06270: exodeoxyribonuclease VII small subunit [K03602; EC 3.1.11.6]
  AAFP32_07275: single-stranded DNA-binding protein [K03111]
  AAFP32_11810: single-stranded DNA-binding protein [K03111]
  AAFP32_16305: single-stranded DNA-binding protein [K03111]
  dnaE (AAFP32_09625): (GenBank) DNA polymerase III subunit alpha [K02337; EC 2.7.7.7]
  dnaN (AAFP32_16420): (GenBank) DNA polymerase III subunit beta [K02338; EC 2.7.7.7]
  AAFP32_03660: DNA polymerase III subunit gamma and tau [K02343; EC 2.7.7.7]
  holA (AAFP32_09235): (GenBank) DNA polymerase III subunit delta [K02340; EC 2.7.7.7]
  AAFP32_03840: DNA polymerase III subunit delta' [K02341; EC 2.7.7.7]
  AAFP32_08120: DEDD exonuclease domain-containing protein [K02342; EC 2.7.7.7]
  ligA (AAFP32_11305): (GenBank) NAD-dependent DNA ligase LigA [K01972; EC 6.5.1.2]
